# Taurine and hypotaurine metabolism - Emticicia oligotrophica
KEGG pathway eol00430
Organism: Emticicia oligotrophica (Prokaryotes > Bacteria > Bacteroidota > Emticicia)
The steps and any description are KEGG's general ones. This genome's genes are matched to them by orthology.
Only part of this genome's gene assignments is listed here.
Class: Metabolism > Metabolism of other amino acids

[Reactions]
- L-Glutamate => 2-Oxoglutarate. L-Glutamate + NAD+ + H2O <=> 2-Oxoglutarate + Ammonia + NADH + H+ (R00243, EC 1.4.1.2). Catalysed by glutamate dehydrogenase: Emtol_1894.
- Taurine => 5-L-Glutamyl-taurine. (5-L-Glutamyl)-peptide + Taurine <=> Peptide + 5-L-Glutamyl-taurine (R01687, EC 2.3.2.2). Catalysed by gamma-glutamyltranspeptidase / glutathione hydrolase: Emtol_0552, Emtol_1959.
- L-Alanine <=> Pyruvate. L-Alanine + NAD+ + H2O <=> Pyruvate + Ammonia + NADH + H+ (R00396, EC 1.4.1.1). Catalysed by alanine dehydrogenase: Emtol_2687, Emtol_2882.
